Organism: Mus musculus (translated from human by orthology)
Evidence: text mining, prediction, high-throughput screens or automatic expansion of pathway diagrams; not curated as such by hand

Text-mined or predicted regulation:
Runx1 regulates transcription of [this gene product] [PAZAR, DoRothEA confidence D; PMID 20019798]
Transcription factors without a cited paper, each regulates transcription of [this gene product]: Cebpa, Egr1, Ets1, Gata2, Gata3, Stat1, Tal1, Tfap2c [PAZAR, DoRothEA confidence D]; Cebpb, Ep300, Gtf2b, Jun, Max, Pax5, Polr3a, Rad21, Rfx5, Smc3 [ENCODE-distal]; Ctcf [ENCODE-distal, PAZAR, DoRothEA confidence D]; Foxa1 [HOCOMOCO, JASPAR, PAZAR, DoRothEA confidence C]; Jund [ENCODE-distal, ENCODE-proximal]; Tbp [ENCODE-proximal]

Target: Rgs1
Identifier: Q9JL25
Protein name: Regulator of G protein signaling 1